Organism: Macaca mulatta

Ligands in cell-cell communication lists:
TNFSF13: listed by ConnectomeDB2025; inferred from the human pair; PMID 10973284, 14764606, 15846369, 30819903
TNFSF13B: listed by ConnectomeDB2025; inferred from the human pair; PMID 10801128, 10908663, 10973284

Receptor: TNFRSF17